Sphingolipid metabolism in Nippostrongylus brasiliensis

Class: Lipid metabolism. Proteins placed by automatic annotation (unreviewed entries).

Other members. Genes: NBR_LOCUS12110 (A0A0N4Y7H4), NBR_LOCUS14312 (A0A0N4YCN2), NBR_LOCUS20537 (A0A0N4YTG6), NBR_LOCUS13501 (A0A158R1C4)
